# Vesicle trafficking > exocytic trafficking > Exocyst complex > component SEC6

Organism: Zea mays
Source: MapMan bin assignment (MapMan store resource 537)

Genes assigned to this bin (2):
- LOC103628856 (exocyst complex component SEC6)
- Zm00001d052245

Identifier: 22.4.1.4
Parent bin: Vesicle trafficking > exocytic trafficking > Exocyst complex
